Pathway: Bacterial secretion system - Spirosoma taeanense
KEGG pathway stae03070
Organism: Spirosoma taeanense (Prokaryotes > Bacteria > Bacteroidota > Spirosoma)
Genes are placed on KEGG's reference pathway by orthology. The organism may not use every step.
Only part of this genome's gene assignments is listed here.
Class: Environmental Information Processing > Membrane transport

[Genes]
* secA (HNV11_02350): preprotein translocase subunit SecA [K03070; EC 7.4.2.8]
* secE (HNV11_00265): preprotein translocase subunit SecE [K03073]
* secG (HNV11_13250): preprotein translocase subunit SecG [K03075]
* secY (HNV11_00445): preprotein translocase subunit SecY [K03076]
* ffh (HNV11_18520): signal recognition particle protein [K03106; EC 3.6.5.4]
* ftsY (HNV11_22120): fused signal recognition particle receptor [K03110]
* tatC (HNV11_20460): sec-independent protein translocase protein TatC [K03118]
* yajC (HNV11_19340): preprotein translocase subunit YajC [K03210]
* yidC (HNV11_10830): YidC/Oxa1 family membrane protein insertase [K03217]
* secDF (HNV11_23550): SecD/SecF fusion protein [K12257]
* HNV11_03120: TolC family protein [K12340]
* HNV11_05070: TolC family protein [K12340]
* HNV11_05605: TolC family protein [K12340]
* HNV11_08140: TolC family protein [K12340]
* HNV11_10745: TolC family protein [K12340]
* HNV11_11125: TolC family protein [K12340]
* HNV11_12820: TolC family protein [K12340]
* HNV11_13730: TolC family protein [K12340]
* HNV11_14765: TolC family protein [K12340]
* HNV11_23205: TolC family protein [K12340]
